Hydrolases: acting on carbon-nitrogen bonds, other than peptide bonds (EC 3.5) in the metabolic network rhea_ECOLI of Escherichia coli (strain K12)

- glutaminase: L-glutamine + H2O <=> NH4(+) + L-glutamate [generic compartment 1]. Genes: glsA or glsB or carA or hisH or pyrG. EC 3.5.1.2, 6.3.4.2, 6.3.5.5
- gamma-glutamyl-gamma-aminobutyrate hydrolase: 4-(gamma-L-glutamylamino)butanoate + H2O <=> 4-aminobutanoate + L-glutamate [generic compartment 1]. Genes: puuD. EC 3.5.1.94
- nicotinamide-nucleotide amidase: nicotinate beta-D-ribonucleotide + NH4(+) <=> beta-nicotinamide D-ribonucleotide + H2O [generic compartment 1]. Genes: pncC. EC 3.5.1.42
- nicotinamidase: nicotinamide + H2O <=> nicotinate + NH4(+) [generic compartment 1]. Genes: pncA. EC 3.5.1.19
- N-succinylarginine dihydrolase: N(2)-succinyl-L-ornithine + CO2 + 2 NH4(+) <=> N(2)-succinyl-L-arginine + 2 H(+) + 2 H2O [generic compartment 1]. Genes: astB. EC 3.5.3.23
- succinyl-diaminopimelate desuccinylase: succinate + (2S,6S)-2,6-diaminopimelate <=> N-succinyl-(2S,6S)-2,6-diaminopimelate + H2O [generic compartment 1]. Genes: dapE. EC 3.5.1.18
- succinylglutamate desuccinylase: N-succinyl-L-glutamate + H2O <=> succinate + L-glutamate [generic compartment 1]. Genes: astE. EC 3.5.1.96
- allantoate deiminase: CO2 + NH4(+) + (S)-2-ureidoglycine <=> 2 H(+) + allantoate + H2O [generic compartment 1]. Genes: allC. EC 3.5.3.9
- allantoinase: H(+) + allantoate <=> (S)-allantoin + H2O [generic compartment 1]. Genes: allB. EC 3.5.2.5
- N-acetylglucosamine-6-phosphate deacetylase: N-acetyl-D-galactosamine 6-phosphate + H2O <=> acetate + D-galactosamine 6-phosphate [generic compartment 1]. Genes: JW5527. EC 3.5.1.25
- (S)-ureidoglycine aminohydrolase: NH4(+) + (S)-ureidoglycolate <=> (S)-2-ureidoglycine + H2O [generic compartment 1]. Genes: allE. EC 3.5.3.26
- D-glucose 6-phosphate + L-lysine <=> N(6)-(6-phospho-D-fructosyl)-L-lysine + H2O [generic compartment 1]. Genes: frlB. EC 3.5, 3.5.-.-
- 2-iminobutanoate/2-iminopropanoate deaminase: 2-iminobutanoate + H2O <=> 2-oxobutanoate + NH4(+) [generic compartment 1]. Genes: ridA. EC 3.5.99.10
- 2-iminobutanoate/2-iminopropanoate deaminase: pyruvate + NH4(+) <=> 2-iminopropanoate + H2O [generic compartment 1]. Genes: ridA. EC 3.5.99.10
- amidase: pyrazinamide + H2O <=> pyrazine-2-carboxylate + NH4(+) [generic compartment 1]. Genes: pncA. EC 3.5.1.4
- chitin disaccharide deacetylase: N,N'-diacetylchitobiose + H2O <=> acetate + N-acetyl-beta-D-glucosaminyl-(1->4)-D-glucosamine [generic compartment 1]. Genes: chbG. EC 3.5.1.105
- chitin disaccharide deacetylase: acetate + N'-monoacetylchitobiose-6'-phosphate <=> diacetylchitobiose-6'-phosphate + H2O [generic compartment 1]. Genes: chbG. EC 3.5.1.105
- guanine deaminase: xanthine + NH4(+) <=> H(+) + guanine + H2O [generic compartment 1]. Genes: guaD. EC 3.5.4.3
- phosphoribosyl-AMP cyclohydrolase: 1-(5-phospho-beta-D-ribosyl)-5-[(5-phospho-beta-D-ribosylamino)methylideneamino]imidazole-4-carboxamide <=> 1-(5-phospho-beta-D-ribosyl)-5'-AMP + H2O [generic compartment 1]. Genes: hisI. EC 3.5.4.19
- ureidoacrylate amidohydrolase: (Z)-3-aminoacrylate + H(+) + carbamate <=> (Z)-3-ureidoacrylate + H2O [generic compartment 1]. Genes: rutB. EC 3.5.1.110
- ureidoacrylate amidohydrolase: CO2 + (Z)-3-aminoacrylate + NH4(+) <=> H(+) + (Z)-3-ureidoacrylate + H2O [generic compartment 1]. Genes: rutB. EC 3.5.1.110
- ureidoacrylate amidohydrolase: CO2 + NH4(+) + (Z)-2-methylaminoacrylate <=> H(+) + (Z)-2-methylureidoacrylate + H2O [generic compartment 1]. Genes: rutB. EC 3.5.1.110
- H(+) + N-carbamoyl-D-phenylglycine <=> D-5-phenylhydantoin + H2O [generic compartment 1]. Genes: hyuA. EC 3.5.2, 3.5.2.-
- adenine deaminase: adenine + H(+) + H2O <=> NH4(+) + hypoxanthine [generic compartment 1]. Genes: adeD. EC 3.5.4.2
- alpha-D-tagatopyranose 1-phosphate + NH4(+) <=> D-galactosamine 6-phosphate + H2O [generic compartment 1]. Genes: agaS. EC 3.5.99, 5.3.1.-
- dCTP deaminase: H(+) + dCTP + H2O <=> dUTP + NH4(+) [generic compartment 1]. Genes: dcd. EC 3.5.4.13
- omega-amidase: a monoamide of a dicarboxylate + H2O <=> NH4(+) + a dicarboxylate [generic compartment 1]. Genes: yafV. EC 3.5.1.3
- protein-glutamine glutaminase: L-glutaminyl-[protein] + H2O <=> L-glutamyl-[protein] + NH4(+) [generic compartment 1]. Genes: cheB. EC 3.5.1.44
- peptide deformylase: N-terminal N-formyl-L-methionyl-[peptide] + H2O <=> N-terminal L-methionyl-[peptide] + formate [generic compartment 1]. Genes: def. EC 3.5.1.88
- tRNA(adenine(34)) deaminase: adenosine(34) in tRNA + H2O <=> inosine(34) in tRNA + NH4(+) [generic compartment 1]. Genes: tadA. EC 3.5.4.33
- protein deglycase: L-arginyl-[protein] + lactate <=> N(omega)-(1-hydroxy-2-oxopropyl)-L-arginyl-[protein] + H2O [generic compartment 1]. Genes: hchA or yajL or yhbO. EC 3.5.1.124
- protein deglycase: N(6)-(1-hydroxy-2-oxopropyl)-L-lysyl-[protein] + H2O <=> L-lysyl-[protein] + lactate [generic compartment 1]. Genes: hchA or yajL or yhbO. EC 3.5.1.124
- protein deglycase: L-cysteinyl-[protein] + lactate <=> S-(1-hydroxy-2-oxopropyl)-L-cysteinyl-[protein] + H2O [generic compartment 1]. Genes: hchA or yajL or yhbO. EC 3.5.1.124
- protein deglycase: L-arginyl-[protein] + glycolate <=> N(omega)-(1-hydroxy-2-oxoethyl)-L-arginyl-[protein] + H2O [generic compartment 1]. Genes: hchA or yajL or yhbO. EC 3.5.1.124
- protein deglycase: N(6)-(1-hydroxy-2-oxoethyl)-L-lysyl-[protein] + H2O <=> L-lysyl-[protein] + glycolate [generic compartment 1]. Genes: hchA or yajL or yhbO. EC 3.5.1.124
- protein deglycase: L-cysteinyl-[protein] + glycolate <=> S-(1-hydroxy-2-oxoethyl)-L-cysteinyl-[protein] + H2O [generic compartment 1]. Genes: hchA or yajL or yhbO. EC 3.5.1.124
- N(4)-acetylcytidine amidohydrolase: H(+) + acetate + 2'-deoxycytidine <=> N(4)-acetyl-2'-deoxycytidine + H2O [generic compartment 1]. Genes: yqfB. EC 3.5.1.135
- N(4)-acetylcytidine amidohydrolase: H(+) + acetate + cytosine <=> N(4)-acetylcytosine + H2O [generic compartment 1]. Genes: yqfB. EC 3.5.1.135
- IMP cyclohydrolase: IMP + H2O <=> 5-formamido-1-(5-phospho-D-ribosyl)imidazole-4-carboxamide [generic compartment 1]. Genes: purH. EC 3.5.4.10, 2.1.2.3
- methenyltetrahydrofolate cyclohydrolase: (6R)-10-formyltetrahydrofolate + H(+) <=> (6R)-5,10-methenyltetrahydrofolate + H2O [generic compartment 1]. Genes: folD. EC 3.5.4.9
- adenosine deaminase: inosine + NH4(+) <=> adenosine + H(+) + H2O [generic compartment 1]. Genes: add or yfiH. EC 3.5.4.4
- formyltetrahydrofolate deformylase: (6S)-5,6,7,8-tetrahydrofolate + H(+) + formate <=> (6R)-10-formyltetrahydrofolate + H2O [generic compartment 1]. Genes: purU. EC 3.5.1.10
- hydroxyisourate hydrolase: (S)-5-hydroxyisourate + H2O <=> (S)-2-oxo-4-hydroxy-4-carboxy-5-ureidoimidazoline + H(+) [generic compartment 1]. Genes: hiuH. EC 3.5.2.17
- 4-deoxy-4-formamido-L-arabinose-phosphoundecaprenol deformylase: 4-deoxy-4-formamido-alpha-L-arabinopyranosyl di-trans,octa-cis-undecaprenyl phosphate + H2O <=> 4-amino-4-deoxy-alpha-L-arabinopyranosyl di-trans,octa-cis-undecaprenyl phosphate + formate [generic compartment 1]. Genes: arnD. EC 3.5.1.n3
- glucosamine-6-phosphate deaminase: beta-D-fructose 6-phosphate + NH4(+) <=> alpha-D-glucosamine 6-phosphate + H2O [generic compartment 1]. Genes: nagB. EC 3.5.99.6
- 5-oxoprolinase (ATP-hydrolyzing): ADP + H(+) + L-glutamate + phosphate <=> ATP + 5-oxo-L-proline + 2 H2O [generic compartment 1]. Genes: pxpA or pxpB or pxpC. EC 3.5.2.9
- glutathionylspermidine amidase: spermidine + glutathione <=> glutathionylspermidine + H2O [generic compartment 1]. Genes: gss. EC 3.5.1.78
- cytosine deaminase: uracil + NH4(+) <=> H(+) + cytosine + H2O [generic compartment 1]. Genes: codA. EC 3.5.4.1
- beta-lactamase: a beta-lactam + H2O <=> a substituted beta-amino acid [generic compartment 1]. Genes: ampC or dacA. EC 3.5.2.6
- N(4)-acetylcytidine amidohydrolase: cytidine + H(+) + acetate <=> N(4)-acetylcytidine + H2O [generic compartment 1]. Genes: yqfB. EC 3.5.1.135
- GTP cyclohydrolase II: GTP + 4 H2O <=> 2,5-diamino-6-hydroxy-4-(5-phosphoribosylamino)-pyrimidine + 3 H(+) + formate + 2 phosphate [generic compartment 1]. Genes: ribA. EC 3.5.4.25
- diaminohydroxyphosphoribosylaminopyrimidine deaminase: 2,5-diamino-6-hydroxy-4-(5-phosphoribosylamino)-pyrimidine + H(+) + H2O <=> 5-amino-6-(5-phospho-D-ribosylamino)uracil + NH4(+) [generic compartment 1]. Genes: ribD. EC 3.5.4.26
- GTP cyclohydrolase I: GTP + H2O <=> 7,8-dihydroneopterin 3'-triphosphate + H(+) + formate [generic compartment 1]. Genes: folE. EC 3.5.4.16
- N-acetylglucosamine-6-phosphate deacetylase: alpha-D-glucosamine 6-phosphate + acetate <=> N-acetyl-beta-D-glucosamine 6-phosphate + H2O [generic compartment 1]. Genes: nagA. EC 3.5.1.25
- cytidine deaminase: uridine + NH4(+) <=> cytidine + H(+) + H2O [generic compartment 1]. Genes: cdd. EC 3.5.4.5
- asparaginase: L-asparagine + H2O <=> L-aspartate + NH4(+) [generic compartment 1]. Genes: ansA or ansB. EC 3.5.1.1
- UDP-3-O-acyl-N-acetylglucosamine deacetylase: a UDP-3-O-[(3R)-3-hydroxyacyl]-N-acetyl-alpha-D-glucosamine + H2O <=> acetate + a UDP-3-O-[(3R)-3-hydroxyacyl]-alpha-D-glucosamine [generic compartment 1]. Genes: lpxC. EC 3.5.1.108
- 3-oxopropanoate + NH4(+) <=> (Z)-3-aminoacrylate + H(+) + H2O [generic compartment 1]. Genes: rutC. EC 3.5.1.-
- acetylornithine deacetylase: acetate + L-ornithine <=> N(2)-acetyl-L-ornithine + H2O [generic compartment 1]. Genes: argE. EC 3.5.1.16
- agmatinase: urea + putrescine <=> agmatine + H2O [generic compartment 1]. Genes: speB. EC 3.5.3.11
- CO2 + NH4(+) <=> 2 H(+) + carbamate [generic compartment 1]. Genes: rutD. EC 3.5.1.110, 4.2.1.104
- adenosine deaminase: H(+) + 2'-deoxyadenosine + H2O <=> NH4(+) + 2'-deoxyinosine [generic compartment 1]. Genes: add. EC 3.5.4.4
- cytidine deaminase: H(+) + 2'-deoxycytidine + H2O <=> 2'-deoxyuridine + NH4(+) [generic compartment 1]. Genes: cdd. EC 3.5.4.5
- dihydroorotase: (S)-dihydroorotate + H2O <=> N-carbamoyl-L-aspartate + H(+) [generic compartment 1]. Genes: pyrC. EC 3.5.2.3
